Protein homeostasis > ubiquitin-proteasome system > ubiquitin-fold protein deconjugation > ubiquitin deconjugation > UBP deubiquitinase activities > deubiquitinase (UBP15-21)
Populus trichocarpa, MapMan bin assignment (PLAZA 5.0)

Identifier: 19.2.3.1.1.6
Parent bin: Protein homeostasis > ubiquitin-proteasome system > ubiquitin-fold protein deconjugation > ubiquitin deconjugation > UBP deubiquitinase activities

Genes assigned to this bin (6):
- LOC7458720 (ubiquitin carboxyl-terminal hydrolase 18)
- LOC7459121 (ubiquitin carboxyl-terminal hydrolase 15)
- LOC7459906 (ubiquitin carboxyl-terminal hydrolase 18)
- LOC7461817 (ubiquitin carboxyl-terminal hydrolase 16)
- LOC7483654 (ubiquitin carboxyl-terminal hydrolase 15)
- LOC7486557 (ubiquitin carboxyl-terminal hydrolase 17)
